# Lipid metabolism > fatty acid biosynthesis > plastidial fatty acid synthase (ptFAS) system > acyl carrier protein (ptACP)

Organism: Avicennia marina
Source: MapMan bin assignment (PLAZA 5.0)

Genes assigned to this bin (5):
MSTRG.22858, MSTRG.10048, MSTRG.21816, MSTRG.24775, MSTRG.3958

Identifier: 5.1.4.1
Parent bin: Lipid metabolism > fatty acid biosynthesis > plastidial fatty acid synthase (ptFAS) system
